A KEGG organism pathway
Organism: Solanum lycopersicum (tomato) (Eukaryotes > Plants > Eudicots > Nightshade family)
The steps and any description are KEGG's general ones. This genome's genes are matched to them by orthology.

[Genes]
  112940205: U1 spliceosomal RNA [K14276]
  112940848: U1 spliceosomal RNA [K14276]
  112940399: U1 spliceosomal RNA [K14276]
  112940997: U1 spliceosomal RNA [K14276]
  U1.8 (108175342): U1 small nuclear RNA [K14276]
  U1.7 (108175339): U1 small nuclear RNA [K14276]
  112940847: U1 spliceosomal RNA [K14276]
  112940400: U1 spliceosomal RNA [K14276]
  U1.2 (108165617): U1 small nuclear RNA [K14276]
  112940851: U1 spliceosomal RNA [K14276]
  112941039: U2 spliceosomal RNA [K14277]
  112940206: U2 spliceosomal RNA [K14277]
  112941213: U2 spliceosomal RNA [K14277]
  112940999: U2 spliceosomal RNA [K14277]
  112941765: U2 spliceosomal RNA [K14277]
  112941017: U2 spliceosomal RNA [K14277]
  112941938: U2 spliceosomal RNA [K14277]
  112941214: U2 spliceosomal RNA [K14277]
  112941006: U4 spliceosomal RNA [K14278]
  112941216: U4 spliceosomal RNA [K14278]
  112941215: U4 spliceosomal RNA [K14278]
  112940211: U4 spliceosomal RNA [K14278]
  112941008: U4 spliceosomal RNA [K14278]
  112941009: U5 spliceosomal RNA [K14279]
  112940773: U5 spliceosomal RNA [K14279]
  112941770: U5 spliceosomal RNA [K14279]
  112940775: U5 spliceosomal RNA [K14279]
  U6 (108353825): U6 small nuclear RNA [K14280]
  112939959: U6 spliceosomal RNA [K14280]
  112939958: U6 spliceosomal RNA [K14280]
  112940004: U6 spliceosomal RNA [K14280]
  112939994: U6 spliceosomal RNA [K14280]
  101254580: DEAD-box ATP-dependent RNA helicase 42 [K12811; EC 5.6.2.7]
  101261336: DEAD-box ATP-dependent RNA helicase 56 isoform X1 [K12812; EC 5.6.2.7]
  101259772: DEAD-box ATP-dependent RNA helicase 56 isoform X1 [K12812; EC 5.6.2.7]
  101253458: pre-mRNA-splicing factor ATP-dependent RNA helicase DEAH1 isoform X1 [K12813; EC 5.6.2.6]
  101265017: pre-mRNA-splicing factor ATP-dependent RNA helicase DEAH1-like isoform X1 [K12813; EC 5.6.2.6]
  101253638: pre-mRNA-splicing factor ATP-dependent RNA helicase DEAH7 [K12815; EC 5.6.2.6]
  101259321: LOW QUALITY PROTEIN: pre-mRNA-splicing factor ATP-dependent RNA helicase DEAH7-like [K12815; EC 5.6.2.6]
  101258325: pre-mRNA-processing factor 17 isoform X1 [K12816]
  101257403: pre-mRNA-splicing factor 18 [K12817]
  101266273: probable pre-mRNA-splicing factor ATP-dependent RNA helicase DEAH5 [K12818; EC 5.6.2.6]
  101247309: ATP-dependent RNA helicase DEAH12, chloroplastic-like [K12818; EC 5.6.2.6]
  101265161: pre-mRNA-splicing factor ATP-dependent RNA helicase DEAH10 [K12818; EC 5.6.2.6]
  101260893: ATP-dependent RNA helicase DEAH11, chloroplastic-like [K12818; EC 5.6.2.6]
  101264721: probable pre-mRNA-splicing factor ATP-dependent RNA helicase DEAH4 [K12818; EC 5.6.2.6]
  101267328: probable pre-mRNA-splicing factor ATP-dependent RNA helicase DEAH5 [K12818; EC 5.6.2.6]
  101252328: pre-mRNA-splicing factor SLU7 [K12819]
  101260949: pre-mRNA-splicing factor SLU7 [K12819]
  101263245: probable pre-mRNA-splicing factor ATP-dependent RNA helicase DEAH2 [K12820; EC 5.6.2.6]
  101262959: small nuclear ribonucleoprotein-associated proteins B and B'-like [K11086]
  101248611: small nuclear ribonucleoprotein SmD1b [K11087]
  101251485: small nuclear ribonucleoprotein SmD1b [K11087]
  101246377: small nuclear ribonucleoprotein Sm D2 [K11096]
  101250657: small nuclear ribonucleoprotein SmD3b [K11088]
  101256541: small nuclear ribonucleoprotein SmD3b [K11088]
  101247792: small nuclear ribonucleoprotein SmD3b [K11088]
  101258239: small nuclear ribonucleoprotein E [K11097]
  101247333: small nuclear ribonucleoprotein E [K11097]
  101260491: probable small nuclear ribonucleoprotein F [K11098]
  101245652: probable small nuclear ribonucleoprotein G [K11099]
  101264989: probable small nuclear ribonucleoprotein G [K11099]
  101254653: U1 small nuclear ribonucleoprotein 70 kDa isoform X2 [K11093]
  101244611: U1 small nuclear ribonucleoprotein A isoform X2 [K11091]
  101263748: U1 small nuclear ribonucleoprotein C-like isoform X2 [K11095]
  778316: U1 small nuclear ribonucleoprotein C-like [K11095]
  101267083: pre-mRNA-processing protein 40A isoform X2 [K12821]
  101256011: pre-mRNA-processing protein 40A [K12821]
  101253282: RNA-binding protein 25 isoform X1 [K12822]
  101266555: DEAD-box ATP-dependent RNA helicase 46 [K12823; EC 5.6.2.7]
  101254752: ATP-dependent RNA helicase-like protein DB10 [K12823; EC 5.6.2.7]
  101265421: DEAD-box ATP-dependent RNA helicase 20 [K12823; EC 5.6.2.7]
  101258585: DEAD-box ATP-dependent RNA helicase 20 isoform X3 [K12823; EC 5.6.2.7]
  101248651: ATP-dependent RNA helicase-like protein DB10 [K12823; EC 5.6.2.7]
  ER68 (544216): ethylene-responsive RNA helicase [K12823; EC 5.6.2.7]
  101250296: pre-mRNA-processing protein 40C isoform X1 [K12824]
  101251999: transcription initiation factor TFIID subunit 15b [K13098]
  101248760: U2 small nuclear ribonucleoprotein A' [K11092]
  101249376: U2 small nuclear ribonucleoprotein B'' [K11094]
  101250651: probable splicing factor 3A subunit 1 [K12825]
  101246043: probable splicing factor 3A subunit 1 [K12825]
  101255621: splicing factor 3A subunit 2 [K12826]
  101254575: splicing factor SF3a60 homolog [K12827]
  101252641: splicing factor 3B subunit 1 [K12828]
  101264481: splicing factor 3B subunit 2 [K12829]
  101261586: splicing factor 3B subunit 2-like [K12829]
  101266504: spliceosome-associated protein 130 A [K12830]
  101261183: pre-mRNA-splicing factor prp12 [K12830]
  101244943: splicing factor 3B subunit 4 [K12831]
  101258326: RNA-binding protein 7 isoform X2 [K12831]
  101244858: uncharacterized protein At4g14342-like isoform X1 [K12832]
  101247946: uncharacterized protein At4g14342 [K12832]
  101267636: RNA recognition motif (RRM) domain-containg protein [K12833]
  101247104: PHD finger-like domain-containing protein 5B [K12834]
  101264757: DEAD-box ATP-dependent RNA helicase 24 [K12835; EC 5.6.2.7]
  101263952: splicing factor U2af small subunit B [K12836]
  101245917: splicing factor U2af small subunit B [K12836]
  101263485: splicing factor U2af large subunit B isoform X1 [K12837]
  101251944: splicing factor U2af large subunit A isoform X1 [K12837]
  101266099: splicing factor U2af large subunit A isoform X1 [K12837]
  101258490: uncharacterized protein LOC101258490 [K12837]
  101256129: tudor domain-containing protein [K12839]
  101263271: DNA-damage-repair/toleration protein DRT111, chloroplastic [K12840]
  101261199: LOW QUALITY PROTEIN: protein RRC1-like [K12842]
  104649355: sm-like protein LSM2 [K12621]
  101250608: sm-like protein LSM2 [K12621]
  101264277: sm-like protein LSM3A [K12622]
  101255434: probable U6 snRNA-associated Sm-like protein LSm4 [K12623]
  101256523: sm-like protein LSM5 [K12624]
  101268815: sm-like protein LSM36B [K12625]
  101258986: sm-like protein LSM7 isoform X1 [K12626]
  101267415: sm-like protein LSM8 [K12627]
  101255099: protein RDM16 isoform X1 [K12843]
  101258563: protein RDM16-like isoform X1 [K12843]
  101256472: U4/U6 small nuclear ribonucleoprotein PRP4-like protein [K12662]
  101268431: peptidyl-prolyl cis-trans isomerase CYP22 isoform X1 [K09567; EC 5.2.1.8]
  101261054: U4/U6 small nuclear ribonucleoprotein Prp31 [K12844]
  101243803: U4/U6 small nuclear ribonucleoprotein Prp31 homolog [K12844]
  101244799: NHP2-like protein 1 [K12845]
  101267649: NHP2-like protein 1 [K12845]
  101265655: U4/U6.U5 small nuclear ribonucleoprotein 27 kDa protein [K12846]
  101263781: U4/U6.U5 tri-snRNP-associated protein 2 [K12847]
  101246008: SART-1 family protein DOT2 [K11984]
  101244419: zinc finger matrin-type protein 2 [K12848]
  101263250: pre-mRNA-splicing factor 38 [K12849]
  101266210: pre-mRNA splicing factor SR-like 1 isoform X1 [K12850]
  101252197: 110 kDa U5 small nuclear ribonucleoprotein component CLO [K12852]
  101255504: DExH-box ATP-dependent RNA helicase DExH12 [K12854; EC 5.6.2.6]
  101265451: protein STABILIZED1 [K12855]
  101261833: pre-mRNA-processing-splicing factor 8A [K12856]
  WDR57 (101256361): WD-repeat protein 57 [K12857]
  101245423: DEAD-box ATP-dependent RNA helicase 21-like [K12858; EC 5.6.2.7]
  101267079: DEAD-box ATP-dependent RNA helicase 21 [K12858; EC 5.6.2.7]
  101265686: thioredoxin-like protein YLS8 [K12859]
  101263601: thioredoxin-like protein YLS8 isoform X1 [K12859]
  101263464: pre-mRNA-processing factor 19 [K10599; EC 2.3.2.27]
  cdc5 (100134885): CDC5-like protein [K12860]
  101253172: pre-mRNA-splicing factor SPF27 homolog [K12861]
  101250160: protein pleiotropic regulatory locus 1 [K12862]
  101265967: protein CWC15 homolog [K12863]
  101245968: protein CWC15 homolog A isoform X1 [K12863]
  101263564: beta-catenin-like protein 1 [K12864]
  101265681: stromal 70 kDa heat shock-related protein, chloroplastic [K03283]
  HSP70 (100134914): heat shock protein 70 [K03283]
  Hsc70.1 (100736433): heat shock cognate 70 kDa protein 1 [K03283]
  hsc70.3 (101055596): heat shock protein 70-3 [K03283]
  Hsc70.2 (101247772): heat shock cognate 70 kDa protein 2 [K03283]
  101248309: heat shock 70 kDa protein-like [K03283]
  101247151: heat shock cognate 70 kDa protein 2-like [K03283]
  101254866: heat shock cognate 70 kDa protein 2-like [K03283]
  101255164: heat shock cognate 70 kDa protein [K03283]
  101255185: heat shock 70 kDa protein 5 [K03283]
  101257622: uncharacterized protein LOC101257622 [K12865]
  101256945: SNW/SKI-interacting protein A [K06063]
  101262885: SNW/SKI-interacting protein-like [K06063]
  101268140: pre-mRNA-splicing factor SYF1 [K12867]
  101245103: pre-mRNA-splicing factor syf2 [K12868]
  101250425: pre-mRNA-splicing factor SYF2-like [K12868]
  101263580: crooked neck-like protein 1 [K12869]
  101245441: crooked neck-like protein 1 [K12869]
  101257538: LOW QUALITY PROTEIN: crooked neck-like protein 1 [K12869]
  101262521: pre-mRNA-splicing factor ISY1 homolog [K12870]
  101245283: peptidyl-prolyl cis-trans isomerase CYP18-2 [K12733; EC 5.2.1.8]
  101249091: coiled-coil domain-containing protein 12 isoform X2 [K12871]
  101253177: zinc finger CCCH domain-containing protein 49-like [K12872]
  101262575: Zinc finger transcription factor 61 [K12872]
  101264965: protein BUD31 homolog 2 [K12873]
  101250862: protein BUD31 homolog 1 [K12873]
  101244224: RNA helicase aquarius [K12874]
  101245055: apoptotic chromatin condensation inducer in the nucleus [K12875]
  101256152: eukaryotic initiation factor 4A-3 [K13025; EC 5.6.2.7]
  101248886: RNA-binding protein 8A-like [K12876]
  101268456: protein mago nashi homolog [K12877]
  101245499: THO complex subunit 1 isoform X3 [K12878]
  101261518: THO complex subunit 2 [K12879]
  101265940: THO complex subunit 3 [K12880]
  101268859: THO complex subunit 4D-like isoform X2 [K12881]
  101256343: THO complex subunit 4D [K12881]
  101262878: THO complex subunit 4A [K12881]
  101266904: RNA-binding (RRM/RBD/RNP motifs) family protein [K12881]
  101249122: nuclear cap-binding protein subunit 1 [K12882]
  101268545: nuclear cap-binding protein subunit 2 [K12883]
  ORRM4 (101249605): glycine-rich RNA-binding protein 4, mitochondrial [K12741]
  101261381: glycine-rich RNA-binding protein 3, mitochondrial [K12741]
  101263390: heterogeneous nuclear ribonucleoprotein 1-like [K12741]
  101258549: UBP1-associated protein 2B-like [K12741]
  101254436: glycine-rich RNA-binding protein 2, mitochondrial [K12741]
  101259385: UBP1-associated protein 2A-like [K12741]
  101259124: UBP1-associated protein 2C-like [K12741]
  101255522: UBP1-associated protein 2A [K12741]
  101261559: UBP1-associated protein 2C [K12741]
  101263479: heterogeneous nuclear ribonucleoprotein 1 [K12741]
  104648075: heterogeneous nuclear ribonucleoprotein 1 isoform X2 [K12741]
  101265253: heterogeneous nuclear ribonucleoprotein 1 [K12741]
  101257012: serine/arginine-rich splicing factor SR30 isoform X1 [K12890]
  101247256: serine/arginine-rich-splicing factor SR34 [K12890]
  101247702: serine/arginine-rich splicing factor SR34A [K12890]
  101257670: serine/arginine-rich splicing factor SR34B [K12890]
  101257217: serine/arginine-rich splicing factor SC35 isoform X2 [K12891]
  101251771: serine/arginine-rich splicing factor SC35 isoform X1 [K12891]
  101258786: serine/arginine-rich splicing factor RS31 isoform X1 [K12893]
  101263057: serine/arginine-rich splicing factor RS41 isoform X2 [K12893]
  101264097: serine/arginine-rich splicing factor RS31 isoform X1 [K12893]
  101266564: serine/arginine-rich splicing factor RS31 isoform X1 [K12893]
  101246991: serine/arginine-rich splicing factor RS31 isoform X1 [K12893]
  101253688: serine/arginine-rich splicing factor RS2Z32 isoform X1 [K12896]
  101266446: serine/arginine-rich splicing factor RS2Z33 isoform X1 [K12896]
  101248804: uncharacterized protein LOC101248804 isoform X3 [K12896]
  101266050: serine/arginine-rich splicing factor RSZ22 [K12896]
  101255764: serine/arginine-rich splicing factor SR45a [K12897]
  101246587: serine/arginine-rich splicing factor SR45a [K12897]
  101246661: serine/arginine-rich SC35-like splicing factor SCL28 [K12900]
  101259473: serine/arginine-rich SC35-like splicing factor SCL33 [K12900]

The pathway described above: Spliceosome - Solanum lycopersicum (tomato)
KEGG pathway sly03040
Class: Genetic Information Processing > Transcription

After transcription, eukaryotic mRNA precursors contain protein-coding exons and noncoding introns. In the following splicing, introns are excised and exons are joined by a macromolecular complex, the spliceosome. The standard spliceosome is made up of five small nuclear ribonucleoproteins (snRNPs), U1, U2, U4, U5, and U6 snRNPs, and several spliceosome-associated proteins (SAPs). Spliceosomes are not a simple stable complex, but a dynamic family of particles that assemble on the mRNA precursor and help fold it into a conformation that allows transesterification to proceed. Various spliceosome forms (e.g. A-, B- and C-complexes) have been identified.
